Glycine biosynthesis in Galbibacter orientalis DSM 19592

Class: Amino-acid biosynthesis. Proteins placed by automatic annotation (unreviewed entries).

Sub-pathway: glycine from L-serine
Step 1 of 1: glycine hydroxymethyltransferase (EC 2.1.2.1). Genes: glyA (JoomaDRAFT_3257, I3C9B0)
  (6R)-5,10-methylene-5,6,7,8-tetrahydrofolate + glycine + H2O = (6S)-5,6,7,8-tetrahydrofolate + L-serine [RHEA:15481]
